# Pinene, camphor and geraniol degradation - Exiguobacterium profundum
KEGG pathway epf00907
Organism: Exiguobacterium profundum (Prokaryotes > Bacteria > Bacilli > Exiguobacterium)
Genes are placed on KEGG's reference pathway by orthology. The organism may not use every step.
Class: Metabolism > Metabolism of terpenoids and polyketides

Reactions
- 7-Methyl-3-oxo-6-octenoyl-CoA => 5-Methylhex-4-enoyl-CoA. 7-Methyl-3-oxo-6-octenoyl-CoA + CoA <=> 5-Methylhex-4-enoyl-CoA + Acetyl-CoA (R08091, EC 2.3.1.16). Catalysed by acetyl-CoA acyltransferase: OE059_04540.
- 5-Methyl-3-oxo-4-hexenoyl-CoA => 3-Methylcrotonyl-CoA. 5-Methyl-3-oxo-4-hexenoyl-CoA + CoA <=> 3-Methylcrotonyl-CoA + Acetyl-CoA (R08095, EC 2.3.1.16). Catalysed by acetyl-CoA acyltransferase: OE059_04540.
